# Protein processing in endoplasmic reticulum - Owenweeksia hongkongensis
KEGG pathway oho04141
Organism: Owenweeksia hongkongensis (Prokaryotes > Bacteria > Bacteroidota > Owenweeksia)
Derived from the reference map by orthology, which does not show that the pathway is active here.
Class: Genetic Information Processing > Folding, sorting and degradation

The endoplasmic reticulum (ER) is a subcellular organelle where proteins are folded with the help of lumenal chaperones. Newly synthesized peptides enter the ER via the sec61 pore and are glycosylated. Correctly folded proteins are packaged into transport vesicles that shuttle them to the Golgi complex. Misfolded proteins are retained within the ER lumen in complex with molecular chaperones. Proteins that are terminally misfolded bind to BiP and are directed toward degradation through the proteasome in a process called ER-associated degradation (ERAD). Accumulation of misfolded proteins in the ER causes ER stress and activates a signaling pathway called the unfolded protein response (UPR). In certain severe situations, however, the protective mechanisms activated by the UPR are not sufficient to restore normal ER function and cells die by apoptosis.

Genes:
Oweho_0646: molecular chaperone of HSP90 family [K04079]
Oweho_0434: molecular chaperone (small heat shock protein) [K13993]
Oweho_1162: molecular chaperone (small heat shock protein) [K13993]
